One subsystem of Gut microbiome atlas model msp_0067, a genome-scale metabolic model of Prevotella sp. 109 & CAG:255 (metagenomic species pangenome msp_0067): 15 reactions.
The model file names no subsystems; reactions are grouped by the subsystem or pathway that their identifiers have in BiGG, VMH, KEGG or MetaCyc, so a group may be only a fragment of its pathway.

1. L-Tyrosine:2-oxoglutarate aminotransferase, EC 2.6.1.1, 2.6.1.1, 2.6.1.9, 2.6.1.5, 2.6.1.57, 2.6.1.9
   2-Oxoglutarate + L-Tyrosine <=> L-Glutamate + p-hydroxyphenylpyruvate  (cytosol)

2. Chorismate hydroxymutase, EC 5.4.4.2, 5.4.99.6
   Chorismate <=> Isochorismate  (cytosol)

3. 2-succinyl-5-enolpyruvyl-6-hydroxy-3-cyclohexene-1-carboxylate, EC 2.2.1.9
   2-Oxoglutarate + H+ + Isochorismate => CO2 + 2-Succinyl-5-enolpyruvyl-6-hydroxy-3-cyclohexene-1-carboxylate  (cytosol)

4. 2-succinyl-6-hydroxy-2,4-cyclohexadiene-1-carboxylate synthase, EC 4.2.99.20
   2-Succinyl-5-enolpyruvyl-6-hydroxy-3-cyclohexene-1-carboxylate => Pyruvate + SHCHC  (cytosol)

5. O-succinylbenzoate-CoA synthase, EC 4.2.1.-, 4.2.1.113
   SHCHC => H2O + Succinylbenzoate  (cytosol)

6. O-Succinylbenzoate:CoA ligase (AMP-forming), EC 6.2.1.26
   ATP + CoA + H+ + Succinylbenzoate => PPi + AMP + Succinylbenzoyl-CoA  (cytosol)

7. rxn05024, EC 4.1.3.36
   H+ + Succinylbenzoyl-CoA => H2O + 1,4-Dihydroxy-2-naphthoyl-CoA  (cytosol)

8. rxn05023, EC 3.1.2.-
   H2O + 1,4-Dihydroxy-2-naphthoyl-CoA => CoA + H+ + 1-4-Dihydroxy-2-naphthoate  (cytosol)

9. rxn04673, EC 2.5.1.-
   1-4-Dihydroxy-2-naphthoate + Phytyl diphosphate => CO2 + PPi + H+ + Demethylphylloquinone  (cytosol)

10. rxn04674, EC 2.1.1.-
   S-Adenosyl-L-methionine + Demethylphylloquinone => S-Adenosyl-homocysteine + H+ + Vitamin K1  (cytosol)

11. 3-demethylubiquinone-9 3-o-methyltransferase, EC 2.1.1.64
   S-Adenosyl-L-methionine + 2-Octaprenyl-3-methyl-5-hydroxy-6-methoxy-1,4-benzoquinone <=> S-Adenosyl-homocysteine + Ubiquinone-8  (cytosol)

12. S-adenosyl-L-methionine:3-polyprenylcatechol 1-O-methyltransferase, EC 2.1.1.-
   S-Adenosyl-L-methionine + 3-Polyprenylcatechol <=> S-Adenosyl-homocysteine + 2-Polyprenyl-6-methoxyphenol  (cytosol)

13. 2-octaprenyl-6-hydroxyphenol methylase, EC 2.1.1.64
   S-Adenosyl-L-methionine + 2-Octaprenyl-6-hydroxyphenol => S-Adenosyl-homocysteine + H+ + 2-Octaprenyl-6-methoxyphenol  (cytosol)

14. rxn03397, EC 2.1.1.-
   S-Adenosyl-L-methionine + 2-Octaprenyl-6-methoxy-1,4-benzoquinone => S-Adenosyl-homocysteine + H+ + 2-Octaprenyl-3-methyl-6-methoxy-1,4-benzoquinone  (cytosol)

15. s-adenosylmethione:2-demethylmenaquinol methyltransferase, EC 2.1.1.-
   S-Adenosyl-L-methionine + H+ + 2dmmq7 => S-Adenosyl-homocysteine + mql7  (cytosol)

Subsystem: Ubiquinone and other terpenoid-quinone biosynthesis